Pantothenate and CoA biosynthesis - Pseudolactococcus piscium
KEGG pathway lpk00770
Organism: Pseudolactococcus piscium (Prokaryotes > Bacteria > Bacilli > Pseudolactococcus)
Derived from the reference map by orthology, which does not show that the pathway is active here.
Class: Metabolism > Metabolism of cofactors and vitamins

Coenzyme A biosynthesis, pantothenate => CoA (module M00120, complete in this genome)
Step 1: Pantothenate => D-4'-Phosphopantothenate. ATP + Pantothenate <=> ADP + D-4'-Phosphopantothenate (R03018, EC 2.7.1.33). Catalysed by type I pantothenate kinase: LACPI_1098.
Step 2: D-4'-Phosphopantothenate => (R)-4'-Phosphopantothenoyl-L-cysteine. CTP + D-4'-Phosphopantothenate + L-Cysteine <=> CMP + Diphosphate + (R)-4'-Phosphopantothenoyl-L-cysteine (R04231, EC 6.3.2.5). Catalysed by phosphopantothenate---cysteine ligase (CTP): coaB (LACPI_0568).
Step 3: (R)-4'-Phosphopantothenoyl-L-cysteine => Pantetheine 4'-phosphate. (R)-4'-Phosphopantothenoyl-L-cysteine <=> Pantetheine 4'-phosphate + CO2 (R03269, EC 4.1.1.36). Catalysed by phosphopantothenoylcysteine decarboxylase: coaC (LACPI_0567).
Step 4: Pantetheine 4'-phosphate <=> Dephospho-CoA. ATP + Pantetheine 4'-phosphate <=> Diphosphate + Dephospho-CoA (R03035, EC 2.7.7.3). Catalysed by pantetheine-phosphate adenylyltransferase: LACPI_2209.
Step 5: Dephospho-CoA => CoA. ATP + Dephospho-CoA <=> ADP + CoA (R00130, EC 2.7.1.24). Catalysed by dephospho-CoA kinase: LACPI_1734.

Further reactions
- L-Valine <=> 3-Methyl-2-oxobutanoic acid. L-Valine + 2-Oxoglutarate <=> 3-Methyl-2-oxobutanoic acid + L-Glutamate (R01214, EC 2.6.1.42). Catalysed by branched-chain amino acid aminotransferase: ilvE (LACPI_1202).
- CoA + Apo-[acyl-carrier protein] => Acyl-carrier protein + Adenosine 3',5'-bisphosphate. CoA + Apo-[acyl-carrier protein] <=> Adenosine 3',5'-bisphosphate + Acyl-carrier protein (R01625, EC 2.7.8.7). Catalysed by holo-[acyl-carrier protein] synthase: LACPI_0919.
- Pyruvate => (S)-2-Acetolactate. (S)-2-Acetolactate + CO2 <=> 2 Pyruvate (R00226, EC 2.2.1.6). Catalysed by acetolactate synthase I/II/III large subunit: ilvB (LACPI_0280), alsS (LACPI_1143); acetolactate synthase I/III small subunit: ilvH (LACPI_0281).
- (S)-2-Acetolactate => (R)-2,3-Dihydroxy-3-methylbutanoate. (R)-2,3-Dihydroxy-3-methylbutanoate + NADP+ <=> (S)-2-Acetolactate + NADPH + H+ (R04439, EC 1.1.1.86). Catalysed by ketol-acid reductoisomerase: ilvC (LACPI_0282).
- (R)-2,3-Dihydroxy-3-methylbutanoate => 3-Methyl-2-oxobutanoic acid. (R)-2,3-Dihydroxy-3-methylbutanoate <=> 3-Methyl-2-oxobutanoic acid + H2O (R04441, EC 4.2.1.9). Catalysed by dihydroxy-acid dehydratase: ilvD (LACPI_0278).
- Pantetheine => Pantetheine 4'-phosphate. ATP + Pantetheine <=> ADP + Pantetheine 4'-phosphate (R02971, EC 2.7.1.33). Catalysed by type I pantothenate kinase: LACPI_1098.
- N-((R)-Pantothenoyl)-L-cysteine => (R)-4'-Phosphopantothenoyl-L-cysteine. ATP + N-((R)-Pantothenoyl)-L-cysteine <=> ADP + (R)-4'-Phosphopantothenoyl-L-cysteine (R04391, EC 2.7.1.33). Catalysed by type I pantothenate kinase: LACPI_1098.

Modules complete in this genome
- Valine/isoleucine biosynthesis, pyruvate => valine / 2-oxobutanoate => isoleucine (M00019)
- Coenzyme A biosynthesis, pantothenate => CoA (M00120)
